EMBL GEMs Methylomicrobium buryatense 5G: genome-scale metabolic model of Methylomicrobium buryatense 5G
Built automatically with CarveMe from the RefSeq genome (Machado et al. 2018, PMID 30192979).

The model has 1424 reactions, 1047 metabolites and 740 genes. Metabolites by compartment: cytosol 792, periplasm 157, extracellular space 98.
The model file names no subsystems; reactions are grouped by the subsystem or pathway that their identifiers have in BiGG, VMH, KEGG or MetaCyc, so a group may be only a fragment of its pathway.

Subsystems (reactions, genes):
- Cofactor and Prosthetic Group Biosynthesis: 139, 125
- Glycerophospholipid metabolism: 137, 19
- Cell Envelope Biosynthesis: 105, 42
- Exchange and demand reactions: 100, 0
- Transport, Inner Membrane: 84, 23
- Nucleotide Salvage Pathway: 82, 60
- Alternate Carbon Metabolism: 58, 57
- Membrane Lipid Metabolism: 50, 20
- Transport, Outer Membrane Porin: 48, 2
- Transport: 42, 33
- Inorganic Ion Transport and Metabolism: 33, 27
- Arginine and proline metabolism: 31, 29
- Murein Recycling: 28, 24
- Transport, extracellular: 22, 12
- Glycolysis / Gluconeogenesis: 22, 32
- Purine and Pyrimidine Biosynthesis: 21, 19
- Reactions with no subsystem: 20, 11
- Tyrosine, Tryptophan, and Phenylalanine Metabolism: 20, 20
- Methionine Metabolism: 18, 10
- Lysine metabolism: 16, 5
- Valine, leucine, and isoleucine metabolism: 15, 11
- Lipopolysaccharide Biosynthesis / Recycling: 15, 13
- Nitrogen metabolism: 14, 17
- Folate Metabolism: 14, 10
- Transport, Outer Membrane: 14, 10
- Pentose phosphate pathway: 14, 14
- Cysteine Metabolism: 13, 17
- Threonine and Lysine Metabolism: 12, 13
- Histidine metabolism: 12, 14
- Oxidative Phosphorylation: 12, 27
- Murein Biosynthesis: 12, 7
- PHAs Metabolism: 10, 1
- Citric Acid Cycle: 10, 17
- Glycine and Serine Metabolism: 9, 11
- Pyruvate metabolism: 8, 6
- Alanine and Aspartate Metabolism: 6, 8
- Energy Metabolism: 6, 4
- Lipids: 5, 2
- Amino acids and related molecules: 5, 2
- Fatty Acid Metabolism: 5, 0
- Vitamins and Cofactor Biosynthesis: 5, 3
- NAD Metabolism: 5, 4
- 4 hydroxyphenylacetate catabolism: 4, 1
- Amino Acid Metabolism: 4, 4
- Aromatic Compound degradation: 4, 0
- Valine, leucine and isoleucine degradation: 4, 2
- Fatty acid activation: 4, 1
- Glutamate metabolism: 4, 4
- Glycine, serine, alanine, and threonine metabolism: 4, 3
- Methylglyoxal Metabolism: 4, 3
- Tyrosine metabolism: 3, 1
- Fatty Acid Degradation: 3, 3
- Lysine biosynthesis: 3, 2
- TCA cycle: 3, 4
- Aromatic Compounds Degradation, Toluene Pathway: 3, 1
- Putative Transporters: 3, 1
- Folate biosynthesis: 3, 3
- Galactose metabolism: 3, 0
- Glyoxylate and dicarboxylate metabolism: 3, 5
- Glutathione metabolism: 3, 3
- Anaplerotic Reactions: 3, 2
- 1 2 Propanediol Catabolism: 2, 0
- Purine synthesis: 2, 1
- Sulfur metabolism: 2, 3
- Cellulose Metabolism: 2, 1
- Membrane bioenergetics: 2, 1
- Other Amino Acid Metabolism: 2, 2
- Riboflavin metabolism: 2, 4
- Fructose and mannose metabolism: 2, 2
- Glyoxylate Metabolism: 2, 1
- Central Metabolism: 2, 1
- Glycine, serine and threonine metabolism: 2, 1
- Biomass and maintenance functions: 2, 4
- Gluconeogenesis: 2, 2
- Respiration: 2, 3
- Glycogen and sucrose metabolism: 2, 2
- Aminosugars metabolism: 1, 0
- Nucleotides and nucleic acids: 1, 0
- Coenzymes and prosthetic groups: 1, 0
- IMP Biosynthesis: 1, 2
- Stickland Reaction: 1, 1
- Glycerolipid metabolism: 1, 1
- Transport, ABC system: 1, 0
- Alternate Carbon and Nitrogen source, Amines and Polyamines Metabolism: 1, 1
- Pyrimidine metabolism: 1, 1
- Purine metabolism: 1, 0
- Pyrimidine catabolism: 1, 1
- Methane metabolism: 1, 4
- Wood Ljungadhl Pathway: 1, 1
- Membrane Metabolism: 1, 0
- Calvin cycle/Pentose phosphate pathway: 1, 1
- Butanoate metabolism: 1, 3
- Citrate cycle (TCA cycle): 1, 1
- Anaplerotic Pathway: 1, 0
- Polyprenyl Metabolism: 1, 1
- Photosynthesis: 1, 1
- Inositol phosphate metabolism: 1, 0
- Nicotinate and nicotinamide metabolism: 1, 1
- Other: 1, 0
- Nitrite metabolism: 1, 1
- Pyridoxine Metabolism: 1, 0
- Pentose and glucuronate interconversions: 1, 0
- Nucleotides: 1, 2
- Alanine, aspartate and glutamate metabolism: 1, 1
- Phosphate and sulfur: 1, 2
- Cofactor and Prosthetic Group Metabolism: 1, 3
- Tryptophan metabolism: 1, 1
- UREA CYCLE: 1, 7

Biomass reaction Biomass reaction: 0.000215957 10-Formyltetrahydrofolate + 0.497466 L-Alanine + 0.000215957 S-Adenosyl-L-methionine + 0.286451 L-Arginine + 0.233442 L-Asparagine + 0.233442 L-Aspartate + 52.4155 ATP + 0.00504062 Calcium + 0.00504062 Chloride + 0.000557809 Coenzyme A + 9.68419e-05 Co2+ + 0.129292 CTP + 0.000686609 Cu2+ + 0.0886878 L-Cysteine + 0.0253397 DATP + 0.0261638 DCTP + 0.0261638 DGTP + 0.0253397 DTTP + 0.000215957 Flavin adenine dinucleotide oxidized + 0.00650293 Fe2+ + 0.00756142 Fe3+ + 0.254849 L-Glutamine + 0.254849 L-Glutamate + 0.59329 Glycine + 0.208303 GTP + 47.0666 H2O + 0.0917461 L-Histidine + 0.281354 L-Isoleucine + 0.189029 Potassium + 0.436303 L-Leucine + 0.332324 L-Lysine + 0.148832 L-Methionine + 0.00840103 Magnesium + 0.000215957 5,10-Methylenetetrahydrofolate + 0.000669178 Mn2+ + 9.68419e-05 Menaquinol 8 + 0.00177318 Nicotinamide adenine dinucleotide + 0.000432883 Nicotinamide adenine dinucleotide phosphate + 0.179414 L-Phenylalanine + 0.214074 L-Proline + 0.000215957 Pyridoxal 5'-phosphate + 0.000215957 Riboflavin + 0.208977 L-Serine + 0.004201 Sulfate + 0.000215957 5,6,7,8-Tetrahydrofolate + 0.000215957 Thiamine diphosphate + 0.245675 L-Threonine + 0.0550478 L-Tryptophan + 0.133541 L-Tyrosine + 0.0968419 Undecaprenyl-diphospho-N-acetylmuramoyl-(N-acetylglucosamine)-L-ala-D-glu-meso-2,6-diaminopimeloyl-D-ala-D-ala + 0.139553 UTP + 0.409798 L-Valine + 0.000330231 Zinc => 52.2462 ADP + 52.2462 H+ + 52.242 Phosphate + 0.749462 Diphosphate